Organism: Mus musculus (translated from human by orthology)
Modification: phosphorylation
Evidence: text mining, prediction, high-throughput screens or automatic expansion of pathway diagrams; not curated as such by hand; the effect may be indirect

Proteins and sites reported downstream:
Lrp6: Ser1490 [Sparser; PMID 22357953]

Upstream protein: Dvl3
Protein name: Segment polarity protein dishevelled homolog DVL-3